Glycine biosynthesis in Salinibacterium xinjiangense

Class: Amino-acid biosynthesis. Proteins placed by automatic annotation (unreviewed entries).

Sub-pathway: glycine from L-serine
Step 1 of 1: glycine hydroxymethyltransferase (EC 2.1.2.1). Genes: glyA (SAMN06296378_0231, A0A2C8YCK7)
  (6R)-5,10-methylene-5,6,7,8-tetrahydrofolate + glycine + H2O = (6S)-5,6,7,8-tetrahydrofolate + L-serine [RHEA:15481]
